Glycerophospholipid metabolism in Christensenella timonensis DSM 102800
Subsystem of AGORA2 Christensenella timonensis DSM 102800, a genome-scale metabolic model of Christensenella timonensis DSM 102800, version 2.01. It holds 99 reactions and 14 genes.

1. 1-tetradecanoyl-sn-glycerol 3-phosphate O-acyltransferase (n-C14:0), EC 2.3.1.51
   1-tetradecanoyl-sn-glycerol 3-phosphate + Myristoyl-ACP (n-C14:0ACP) -> acyl carrier protein + 1,2-ditetradecanoyl-sn-glycerol 3-phosphate  (cytosol)
   Genes: BN6471_RS08275

2. CDP-diacylglycerol synthetase (n-C14:0), EC 2.7.7.41
   CTP + proton + 1,2-ditetradecanoyl-sn-glycerol 3-phosphate -> CDP-1,2-ditetradecanoylglycerol + Diphosphate  (cytosol)
   Genes: BN6471_RS08010

3. Phosphatidylglycerol synthase (n-C14:0), EC 2.7.8.5
   CDP-1,2-ditetradecanoylglycerol + Glycerol 3-phosphate -> CMP + proton + Phosphatidylglycerophosphate (ditetradecanoyl, n-C14:0)  (cytosol)
   Genes: BN6471_RS09480

4. 1-octadec-7-enoyl-sn-glycerol 3-phosphate O-acyltransferase (n-C18:1), EC 2.3.1.51
   1-octadec-11-enoyl-sn-glycerol 3-phosphate + cis-octadec-11-enoyl-[acyl-carrier protein] (n-C18:1) -> acyl carrier protein + 1,2-dioctadec-11-enoyl-sn-glycerol 3-phosphate  (cytosol)
   Genes: BN6471_RS08275

5. CDP-diacylglycerol synthetase (n-C18:1), EC 2.7.7.41
   CTP + proton + 1,2-dioctadec-11-enoyl-sn-glycerol 3-phosphate -> CDP-1,2-dioctadec-11-enoylglycerol + Diphosphate  (cytosol)
   Genes: BN6471_RS08010

6. Phosphatidylglycerol synthase (n-C18:1), EC 2.7.8.5
   CDP-1,2-dioctadec-11-enoylglycerol + Glycerol 3-phosphate -> CMP + proton + Phosphatidylglycerophosphate (dioctadec-11-enoyl, n-C18:1)  (cytosol)
   Genes: BN6471_RS09480

7. diacylglycerol kinase (n-C12:0), EC 2.7.1.107
   1,2-Diacyl-sn-glycerol (didodecanoyl, n-C12:0) + ATP -> ADP + proton + 1,2-didodecanoyl-sn-glycerol 3-phosphate  (cytosol)
   Genes: BN6471_RS07855

8. CDP-diacylglycerol synthetase (n-C12:0), EC 2.7.7.41
   CTP + proton + 1,2-didodecanoyl-sn-glycerol 3-phosphate -> CDP-1,2-didodecanoylglycerol + Diphosphate  (cytosol)
   Genes: BN6471_RS08010

9. Phosphatidylglycerol synthase (n-C12:0), EC 2.7.8.5
   CDP-1,2-didodecanoylglycerol + Glycerol 3-phosphate -> CMP + proton + Phosphatidylglycerophosphate (didodecanoyl, n-C12:0)  (cytosol)
   Genes: BN6471_RS09480

10. diacylglycerol kinase (n-C14:0), EC 2.7.1.107
   1,2-Diacyl-sn-glycerol (ditetradecanoyl, n-C14:0) + ATP -> ADP + proton + 1,2-ditetradecanoyl-sn-glycerol 3-phosphate  (cytosol)
   Genes: BN6471_RS07855

11. diacylglycerol kinase (n-C14:1), EC 2.7.1.107
   1,2-Diacyl-sn-glycerol (ditetradec-7-enoyl, n-C14:1) + ATP -> ADP + proton + 1,2-ditetradec-7-enoyl-sn-glycerol 3-phosphate  (cytosol)
   Genes: BN6471_RS07855

12. CDP-diacylglycerol synthetase (n-C14:1), EC 2.7.7.41
   CTP + proton + 1,2-ditetradec-7-enoyl-sn-glycerol 3-phosphate -> CDP-1,2-ditetradec-7-enoylglycerol + Diphosphate  (cytosol)
   Genes: BN6471_RS08010

13. Phosphatidylglycerol synthase (n-C14:1), EC 2.7.8.5
   CDP-1,2-ditetradec-7-enoylglycerol + Glycerol 3-phosphate -> CMP + proton + Phosphatidylglycerophosphate (ditetradec-7-enoyl, n-C14:1)  (cytosol)
   Genes: BN6471_RS09480

14. diacylglycerol kinase (n-C16:0), EC 2.7.1.107
   1,2-Diacyl-sn-glycerol (dihexadecanoyl, n-C16:0) + ATP -> ADP + proton + 1,2-dihexadecanoyl-sn-glycerol 3-phosphate  (cytosol)
   Genes: BN6471_RS07855

15. CDP-diacylglycerol synthetase (n-C16:0), EC 2.7.7.41
   CTP + proton + 1,2-dihexadecanoyl-sn-glycerol 3-phosphate -> CDP-1,2-dihexadecanoylglycerol + Diphosphate  (cytosol)
   Genes: BN6471_RS08010

16. Phosphatidylglycerol synthase (n-C16:0), EC 2.7.8.5
   CDP-1,2-dihexadecanoylglycerol + Glycerol 3-phosphate -> CMP + proton + Phosphatidylglycerophosphate (dihexadecanoyl, n-C16:0)  (cytosol)
   Genes: BN6471_RS09480

17. diacylglycerol kinase (n-C16:1), EC 2.7.1.107
   1,2-Diacyl-sn-glycerol (dihexadec-9-enoyl, n-C16:1) + ATP -> ADP + proton + 1,2-dihexadec-9-enoyl-sn-glycerol 3-phosphate  (cytosol)
   Genes: BN6471_RS07855

18. CDP-diacylglycerol synthetase (n-C16:1), EC 2.7.7.41
   CTP + proton + 1,2-dihexadec-9-enoyl-sn-glycerol 3-phosphate -> CDP-1,2-dihexadec-9-enoylglycerol + Diphosphate  (cytosol)
   Genes: BN6471_RS08010

19. Phosphatidylglycerol synthase (n-C16:1), EC 2.7.8.5
   CDP-1,2-dihexadec-9-enoylglycerol + Glycerol 3-phosphate -> CMP + proton + Phosphatidylglycerophosphate (dihexadec-9-enoyl, n-C16:1)  (cytosol)
   Genes: BN6471_RS09480

20. diacylglycerol kinase (n-C18:0), EC 2.7.1.107
   1,2-Diacyl-sn-glycerol (dioctadecanoyl, n-C18:0) + ATP -> ADP + proton + 1,2-dioctadecanoyl-sn-glycerol 3-phosphate  (cytosol)
   Genes: BN6471_RS07855

21. CDP-diacylglycerol synthetase (n-C18:0), EC 2.7.7.41
   CTP + proton + 1,2-dioctadecanoyl-sn-glycerol 3-phosphate -> CDP-1,2-dioctadecanoylglycerol + Diphosphate  (cytosol)
   Genes: BN6471_RS08010

22. Phosphatidylglycerol synthase (n-C18:0), EC 2.7.8.5
   CDP-1,2-dioctadecanoylglycerol + Glycerol 3-phosphate -> CMP + proton + Phosphatidylglycerophosphate (dioctadecanoyl, n-C18:0)  (cytosol)
   Genes: BN6471_RS09480

23. phosphatidylglycerol phosphate phosphatase (n-C18:0), EC 3.1.3.27
   Water + Phosphatidylglycerophosphate (dioctadecanoyl, n-C18:0) -> Phosphatidylglycerol (dioctadecanoyl, n-C18:0) + hydrogenphosphate  (cytosol)

24. stearoyl-cardiolipin synthase, EC 2.7.8.-
   2 Phosphatidylglycerol (dioctadecanoyl, n-C18:0) <-> cardiolipin (tetraoctadecanoyl, n-C18:0) + Glycerol  (cytosol)

25. Glycerol dehydrogenase, EC 1.1.1.6
   Glycerol + Nicotinamide adenine dinucleotide -> glycerone + proton + Nicotinamide adenine dinucleotide - reduced  (cytosol)
   Genes: BN6471_RS02730

26. dihydroxyacetone kinase, EC 2.7.1.29
   ATP + glycerone -> ADP + Dihydroxyacetone phosphate + proton  (cytosol)
   Genes: BN6471_RS04010 or (BN6471_RS03965 or BN6471_RS04005)

27. Glycerol Kinase, EC 2.7.1.30
   ATP + Glycerol -> ADP + Glycerol 3-phosphate + proton  (cytosol)
   Genes: BN6471_RS04735

28. glycerol-3-phosphate acyltransferase (C12:0), EC 2.3.1.15
   Dodecanoyl-ACP (n-C12:0ACP) + Glycerol 3-phosphate -> 1-acyl-sn-glycerol 3-phosphate(2-) + acyl carrier protein  (cytosol)
   Genes: BN6471_RS05195

29. Lysophospholipase L1 (2-acylglycerophosphotidate, n-C12:0), EC 3.1.1.5
   1-acyl-sn-glycerol 3-phosphate(2-) + Water -> laurate + Glycerol 3-phosphate + proton  (cytosol)
   Genes: BN6471_RS04755

30. glycerol-3-phosphate acyltransferase (C14:1), EC 2.3.1.15
   Glycerol 3-phosphate + cis-tetradec-7-enoyl-[acyl-carrier protein] (n-C14:1) -> 1-tetradec-7-enoyl-sn-glycerol 3-phosphate + acyl carrier protein  (cytosol)
   Genes: BN6471_RS05195

31. Lysophospholipase L1 (2-acylglycerophosphotidate, n-C14:1), EC 3.1.1.5
   1-tetradec-7-enoyl-sn-glycerol 3-phosphate + Water -> Glycerol 3-phosphate + proton + tetradecenoate (n-C14:1)  (cytosol)
   Genes: BN6471_RS04755

32. glycerol-3-phosphate acyltransferase (C16:0), EC 2.3.1.15
   Glycerol 3-phosphate + Palmitoyl-ACP (n-C16:0ACP) -> 1-hexadecanoyl-sn-glycerol 3-phosphate + acyl carrier protein  (cytosol)
   Genes: BN6471_RS05195

33. Lysophospholipase L1 (2-acylglycerophosphotidate, n-C16:0), EC 3.1.1.5
   1-hexadecanoyl-sn-glycerol 3-phosphate + Water -> Glycerol 3-phosphate + proton + Hexadecanoate (n-C16:0)  (cytosol)
   Genes: BN6471_RS04755

34. glycerol-3-phosphate cytidylyltransferase, EC 2.7.7.39
   CTP + Glycerol 3-phosphate + proton -> CDPglycerol + Diphosphate  (cytosol)

35. anteisopentadecanoyl-CDPdiacylglycerolsn-glycerol-3-phosphate 3-phosphatidyltransferase, EC 2.7.8.5
   CDP-1,2-dianteisopentadecanoylglycerol (12-methyl-tetradecanoyl, anteiso-C15) + Glycerol 3-phosphate -> CMP + proton + Phosphatidylglycerophosphate (12-methyl-tetradecanoyl, anteiso-C15)  (cytosol)
   Genes: BN6471_RS09480

36. anteisoheptadecanoyl-CDPdiacylglycerolsn-glycerol-3-phosphate 3-phosphatidyltransferase, EC 2.7.8.5
   CDP-1,2-dianteisoheptadecanoylglycerol (14-methyl-hexadecanoyl, anteiso-C17) + Glycerol 3-phosphate -> CMP + proton + Phosphatidylglycerophosphate (14-methyl-hexadecanoyl, anteiso-C17)  (cytosol)
   Genes: BN6471_RS09480

37. isotetradecanoyl-CDPdiacylglycerolsn-glycerol-3-phosphate 3-phosphatidyltransferase, EC 2.7.8.5
   CDP-1,2-diisotetradecanoylglycerol (12-methyl-tridecanoyl, iso-C14) + Glycerol 3-phosphate -> CMP + proton + Phosphatidylglycerophosphate (12-methyltridecanoyl, iso-C14)  (cytosol)
   Genes: BN6471_RS09480

38. isopentadecanoyl-CDPdiacylglycerolsn-glycerol-3-phosphate 3-phosphatidyltransferase, EC 2.7.8.5
   CDP-1,2-diisopentadecanoylglycerol (13-methyl-tetradecanoyl, iso-C15) + Glycerol 3-phosphate -> CMP + proton + Phosphatidylglycerophosphate (13-methyltetradecanoyl, iso-C15)  (cytosol)
   Genes: BN6471_RS09480

39. isohexadecanoyl-CDPdiacylglycerolsn-glycerol-3-phosphate 3-phosphatidyltransferase, EC 2.7.8.5
   CDP-1,2-diisohexadecanoylglycerol (14-methyl-pentadecanoyl, iso-C16) + Glycerol 3-phosphate -> CMP + proton + Phosphatidylglycerophosphate (14-methylpentadecanoyl, iso-C16)  (cytosol)
   Genes: BN6471_RS09480

40. isoheptadecanoyl-CDPdiacylglycerolsn-glycerol-3-phosphate 3-phosphatidyltransferase, EC 2.7.8.5
   CDP-1,2-diisoheptadecanoylglycerol (15-methyl-hexadecanoyl, iso-C17) + Glycerol 3-phosphate -> CMP + proton + Phosphatidylglycerophosphate (15-methyl-hexadecanoyl, iso-C17)  (cytosol)
   Genes: BN6471_RS09480

41. Phosphatidylserine syntase (n-C18:0), EC 2.7.8.8
   CDP-1,2-dioctadecanoylglycerol + L-serine -> CMP + proton + phosphatidylserine (dioctadecanoyl, n-C18:0)  (cytosol)

42. Phosphatidylserine decarboxylase (n-C18:0), EC 4.1.1.65
   proton + phosphatidylserine (dioctadecanoyl, n-C18:0) -> Carbon dioxide + phosphatidylethanolamine (dioctadecanoyl, n-C18:0)  (cytosol)

43. diacylglycerol kinase (n-C18:1), EC 2.7.1.107
   1,2-Diacyl-sn-glycerol (dioctadec-11-enoyl, n-C18:1) + ATP -> ADP + proton + 1,2-dioctadec-11-enoyl-sn-glycerol 3-phosphate  (cytosol)
   Genes: BN6471_RS07855

44. Glycerophosphodiester Phosphodiesterase (Glycerophosphocholine), EC 3.1.4.2, 3.1.4.46
   sn-Glycero-3-phosphocholine + Water -> Choline + Glycerol 3-phosphate + proton  (cytosol)
   Genes: BN6471_RS10080 or BN6471_RS03135

45. Glycerophosphodiester phosphodiesterase (Glycerophosphoserine), EC 3.1.4.46
   Glycerophosphoserine + Water -> Glycerol 3-phosphate + proton + L-serine  (cytosol)
   Genes: BN6471_RS03135 or BN6471_RS10080

46. anteisoheptadecanoyl-Diacylglycerol kinase, EC 2.7.1.107
   1,2-Dianteisoheptadecanoyl-sn-glycerol + ATP -> ADP + proton + 1,2-dianteisoheptadecanoyl-sn-glycerol 3-phosphate (14-methyl-hexadecanoyl, anteiso-C17)  (cytosol)
   Genes: BN6471_RS07855

47. anteisoheptadecanoyl-phosphatidate cytidylyltransferase, EC 2.7.7.41
   CTP + proton + 1,2-dianteisoheptadecanoyl-sn-glycerol 3-phosphate (14-methyl-hexadecanoyl, anteiso-C17) -> CDP-1,2-dianteisoheptadecanoylglycerol (14-methyl-hexadecanoyl, anteiso-C17) + Diphosphate  (cytosol)
   Genes: BN6471_RS08010

48. anteisopentadecanoyl-Diacylglycerol kinase, EC 2.7.1.107
   1,2-Dianteisopentadecanoyl-sn-glycerol + ATP -> ADP + proton + 1,2-dianteisopentadecanoyl-sn-glycerol 3-phosphate (12-methyl-tetradecanoyl, anteiso-C15)  (cytosol)
   Genes: BN6471_RS07855

49. anteisopentadecanoyl-phosphatidate cytidylyltransferase, EC 2.7.7.41
   CTP + proton + 1,2-dianteisopentadecanoyl-sn-glycerol 3-phosphate (12-methyl-tetradecanoyl, anteiso-C15) -> CDP-1,2-dianteisopentadecanoylglycerol (12-methyl-tetradecanoyl, anteiso-C15) + Diphosphate  (cytosol)
   Genes: BN6471_RS08010

50. isoheptadecanoyl-Diacylglycerol kinase, EC 2.7.1.107
   1,2-Diisoheptadecanoyl-sn-glycerol + ATP -> ADP + proton + 1,2-diisoheptadecanoyl-sn-glycerol 3-phosphate (15-methyl-hexadecanoyl, iso-C17)  (cytosol)
   Genes: BN6471_RS07855

51. isoheptadecanoyl-phosphatidate cytidylyltransferase, EC 2.7.7.41
   CTP + proton + 1,2-diisoheptadecanoyl-sn-glycerol 3-phosphate (15-methyl-hexadecanoyl, iso-C17) -> CDP-1,2-diisoheptadecanoylglycerol (15-methyl-hexadecanoyl, iso-C17) + Diphosphate  (cytosol)
   Genes: BN6471_RS08010

52. isohexadecanoyl-Diacylglycerol kinase, EC 2.7.1.107
   1,2-Diisohexadecanoyl-sn-glycerol + ATP -> ADP + proton + 1,2-diisohexadecanoyl-sn-glycerol 3-phosphate (14-methyl-pentadecanoyl, iso-C16)  (cytosol)
   Genes: BN6471_RS07855

53. isohexadecanoyl-phosphatidate cytidylyltransferase, EC 2.7.7.41
   CTP + proton + 1,2-diisohexadecanoyl-sn-glycerol 3-phosphate (14-methyl-pentadecanoyl, iso-C16) -> CDP-1,2-diisohexadecanoylglycerol (14-methyl-pentadecanoyl, iso-C16) + Diphosphate  (cytosol)
   Genes: BN6471_RS08010

54. isopentadecanoyl-Diacylglycerol kinase, EC 2.7.1.107
   1,2-Diisopentadecanoyl-sn-glycerol + ATP -> ADP + proton + 1,2-diisopentadecanoyl-sn-glycerol 3-phosphate (13-methyl-tetradecanoyl, iso-C15)  (cytosol)
   Genes: BN6471_RS07855

55. isopentadecanoyl-phosphatidate cytidylyltransferase, EC 2.7.7.41
   CTP + proton + 1,2-diisopentadecanoyl-sn-glycerol 3-phosphate (13-methyl-tetradecanoyl, iso-C15) -> CDP-1,2-diisopentadecanoylglycerol (13-methyl-tetradecanoyl, iso-C15) + Diphosphate  (cytosol)
   Genes: BN6471_RS08010

56. isotetradecanoyl-Diacylglycerol kinase, EC 2.7.1.107
   1,2-Diisotetradecanoyl-sn-glycerol + ATP -> ADP + proton + 1,2-diisotetradecanoyl-sn-glycerol 3-phosphate (12-methyl-tridecanoyl, iso-C14)  (cytosol)
   Genes: BN6471_RS07855

57. isotetradecanoyl-phosphatidate cytidylyltransferase, EC 2.7.7.41
   CTP + proton + 1,2-diisotetradecanoyl-sn-glycerol 3-phosphate (12-methyl-tridecanoyl, iso-C14) -> CDP-1,2-diisotetradecanoylglycerol (12-methyl-tridecanoyl, iso-C14) + Diphosphate  (cytosol)
   Genes: BN6471_RS08010

58. Lysophospholipase L1 (2-acylglycerophosphotidate, n-C14:0), EC 3.1.1.5
   1-tetradecanoyl-sn-glycerol 3-phosphate + Water -> Glycerol 3-phosphate + proton + tetradecanoate (n-C14:0)  (cytosol)
   Genes: BN6471_RS04755

59. Lysophospholipase L1 (2-acylglycerophosphotidate, n-C16:1), EC 3.1.1.5
   1-hexadec-9-enoyl-sn-glycerol 3-phosphate + Water -> Glycerol 3-phosphate + proton + Hexadecenoate (n-C16:1)  (cytosol)
   Genes: BN6471_RS04755

60. Lysophospholipase L1 (2-acylglycerophosphotidate, n-C18:0), EC 3.1.1.5
   1-octadecanoyl-sn-glycerol 3-phosphate + Water -> Glycerol 3-phosphate + proton + octadecanoate (n-C18:0)  (cytosol)
   Genes: BN6471_RS04755

61. Lysophospholipase L1 (2-acylglycerophosphotidate, n-C18:1), EC 3.1.1.5
   1-octadec-11-enoyl-sn-glycerol 3-phosphate + Water -> Glycerol 3-phosphate + proton + octadecenoate (n-C18:1)  (cytosol)
   Genes: BN6471_RS04755

62. Lysophospholipase L1 (2-acylglycerophosphoethanolamine, n-C12:0), EC 3.1.1.5
   1-Acyl-sn-glycero-3-phosphoethanolamine (n-C12:0) + Water -> laurate + sn-Glycero-3-phosphoethanolamine + proton  (cytosol)
   Genes: BN6471_RS04755

63. Glycerophosphodiester phosphodiesterase (Glycerophosphoethanolamine), EC 3.1.4.46
   sn-Glycero-3-phosphoethanolamine + Water -> Ethanolamine + Glycerol 3-phosphate + proton  (cytosol)
   Genes: BN6471_RS03135 or BN6471_RS10080

64. Lysophospholipase L1 (2-acylglycerophosphoethanolamine, n-C14:0), EC 3.1.1.5
   1-Acyl-sn-glycero-3-phosphoethanolamine (n-C14:0) + Water -> sn-Glycero-3-phosphoethanolamine + proton + tetradecanoate (n-C14:0)  (cytosol)
   Genes: BN6471_RS04755

65. Lysophospholipase L1 (2-acylglycerophosphoethanolamine, n-C14:1), EC 3.1.1.5
   1-Acyl-sn-glycero-3-phosphoethanolamine (n-C14:1) + Water -> sn-Glycero-3-phosphoethanolamine + proton + tetradecenoate (n-C14:1)  (cytosol)
   Genes: BN6471_RS04755

66. Lysophospholipase L1 (2-acylglycerophosphoethanolamine, n-C16:0), EC 3.1.1.5
   1-Acyl-sn-glycero-3-phosphoethanolamine (n-C16:0) + Water -> sn-Glycero-3-phosphoethanolamine + proton + Hexadecanoate (n-C16:0)  (cytosol)
   Genes: BN6471_RS04755

67. Lysophospholipase L1 (2-acylglycerophosphoethanolamine, n-C16:1), EC 3.1.1.5
   1-Acyl-sn-glycero-3-phosphoethanolamine (n-C16:1) + Water -> sn-Glycero-3-phosphoethanolamine + proton + Hexadecenoate (n-C16:1)  (cytosol)
   Genes: BN6471_RS04755

68. Lysophospholipase L1 (2-acylglycerophosphoethanolamine, n-C18:0), EC 3.1.1.5
   1-Acyl-sn-glycero-3-phosphoethanolamine (n-C18:0) + Water -> sn-Glycero-3-phosphoethanolamine + proton + octadecanoate (n-C18:0)  (cytosol)
   Genes: BN6471_RS04755

69. Lysophospholipase L1 (2-acylglycerophosphoethanolamine, n-C18:1), EC 3.1.1.5
   1-Acyl-sn-glycero-3-phosphoethanolamine (n-C18:1) + Water -> sn-Glycero-3-phosphoethanolamine + proton + octadecenoate (n-C18:1)  (cytosol)
   Genes: BN6471_RS04755

70. Lysophospholipase L1 (2-acylglycerophosphoglycerol, n-C12:0), EC 3.1.1.5
   1-Acyl-sn-glycero-3-phosphoglycerol (n-C12:0) + Water -> laurate + Glycerophosphoglycerol + proton  (cytosol)
   Genes: BN6471_RS04755

71. Glycerophosphodiester phosphodiesterase (Glycerophosphoglycerol), EC 3.1.4.46
   Glycerophosphoglycerol + Water -> Glycerol 3-phosphate + Glycerol + proton  (cytosol)
   Genes: BN6471_RS03135 or BN6471_RS10080

72. Lysophospholipase L1 (2-acylglycerophosphoglycerol, n-C14:0), EC 3.1.1.5
   1-Acyl-sn-glycero-3-phosphoglycerol (n-C14:0) + Water -> Glycerophosphoglycerol + proton + tetradecanoate (n-C14:0)  (cytosol)
   Genes: BN6471_RS04755

73. Lysophospholipase L1 (2-acylglycerophosphoglycerol, n-C14:1), EC 3.1.1.5
   1-Acyl-sn-glycero-3-phosphoglycerol (n-C14:1) + Water -> Glycerophosphoglycerol + proton + tetradecenoate (n-C14:1)  (cytosol)
   Genes: BN6471_RS04755

74. Lysophospholipase L1 (2-acylglycerophosphoglycerol, n-C16:0), EC 3.1.1.5
   1-Acyl-sn-glycero-3-phosphoglycerol (n-C16:0) + Water -> Glycerophosphoglycerol + proton + Hexadecanoate (n-C16:0)  (cytosol)
   Genes: BN6471_RS04755

75. Lysophospholipase L1 (2-acylglycerophosphoglycerol, n-C16:1), EC 3.1.1.5
   1-Acyl-sn-glycero-3-phosphoglycerol (n-C16:1) + Water -> Glycerophosphoglycerol + proton + Hexadecenoate (n-C16:1)  (cytosol)
   Genes: BN6471_RS04755

76. Lysophospholipase L1 (2-acylglycerophosphoglycerol, n-C18:0), EC 3.1.1.5
   1-Acyl-sn-glycero-3-phosphoglycerol (n-C18:0) + Water -> Glycerophosphoglycerol + proton + octadecanoate (n-C18:0)  (cytosol)
   Genes: BN6471_RS04755

77. Lysophospholipase L1 (2-acylglycerophosphoglycerol, n-C18:1), EC 3.1.1.5
   1-Acyl-sn-glycero-3-phosphoglycerol (n-C18:1) + Water -> Glycerophosphoglycerol + proton + octadecenoate (n-C18:1)  (cytosol)
   Genes: BN6471_RS04755

78. Lysophospholipase L2 (2-acylglycerophosphotidate, n-C12:0), EC 3.1.1.5
   2-dodecanoyl-sn-glycerol 3-phosphate + Water -> laurate + Glycerol 3-phosphate + 2 proton  (cytosol)
   Genes: BN6471_RS04755

79. Lysophospholipase L2 (2-acylglycerophosphotidate, n-C14:0), EC 3.1.1.5
   2-tetradecanoyl-sn-glycerol 3-phosphate + Water -> Glycerol 3-phosphate + 2 proton + tetradecanoate (n-C14:0)  (cytosol)
   Genes: BN6471_RS04755

80. Lysophospholipase L2 (2-acylglycerophosphotidate, n-C14:1), EC 3.1.1.5
   2-tetradec-7-enoyl-sn-glycerol 3-phosphate + Water -> Glycerol 3-phosphate + 2 proton + tetradecenoate (n-C14:1)  (cytosol)
   Genes: BN6471_RS04755

81. Lysophospholipase L2 (2-acylglycerophosphotidate, n-C16:0), EC 3.1.1.5
   2-hexadecanoyl-sn-glycerol 3-phosphate + Water -> Glycerol 3-phosphate + 2 proton + Hexadecanoate (n-C16:0)  (cytosol)
   Genes: BN6471_RS04755

82. Lysophospholipase L2 (2-acylglycerophosphotidate, n-C16:1), EC 3.1.1.5
   2-hexadec-9-enoyl-sn-glycerol 3-phosphate + Water -> Glycerol 3-phosphate + 2 proton + Hexadecenoate (n-C16:1)  (cytosol)
   Genes: BN6471_RS04755

83. Lysophospholipase L2 (2-acylglycerophosphotidate, n-C18:0), EC 3.1.1.5
   2-octadecanoyl-sn-glycerol 3-phosphate + Water -> Glycerol 3-phosphate + 2 proton + octadecanoate (n-C18:0)  (cytosol)
   Genes: BN6471_RS04755

84. Lysophospholipase L2 (2-acylglycerophosphotidate, n-C18:1), EC 3.1.1.5
   2-octadec-11-enoyl-sn-glycerol 3-phosphate + Water -> Glycerol 3-phosphate + 2 proton + octadecenoate (n-C18:1)  (cytosol)
   Genes: BN6471_RS04755

85. Lysophospholipase L2 (2-acylglycerophosphoethanolamine, n-C12:0), EC 3.1.1.5
   2-Acyl-sn-glycero-3-phosphoethanolamine (n-C12:0) + Water -> laurate + sn-Glycero-3-phosphoethanolamine + proton  (cytosol)
   Genes: BN6471_RS04755

86. Lysophospholipase L2 (2-acylglycerophosphoethanolamine, n-C14:0), EC 3.1.1.5
   2-Acyl-sn-glycero-3-phosphoethanolamine (n-C14:0) + Water -> sn-Glycero-3-phosphoethanolamine + proton + tetradecanoate (n-C14:0)  (cytosol)
   Genes: BN6471_RS04755

87. Lysophospholipase L2 (2-acylglycerophosphoethanolamine, n-C14:1), EC 3.1.1.5
   2-Acyl-sn-glycero-3-phosphoethanolamine (n-C14:1) + Water -> sn-Glycero-3-phosphoethanolamine + proton + tetradecenoate (n-C14:1)  (cytosol)
   Genes: BN6471_RS04755

88. Lysophospholipase L2 (2-acylglycerophosphoethanolamine, n-C16:0), EC 3.1.1.5
   2-Acyl-sn-glycero-3-phosphoethanolamine (n-C16:0) + Water -> sn-Glycero-3-phosphoethanolamine + proton + Hexadecanoate (n-C16:0)  (cytosol)
   Genes: BN6471_RS04755

89. Lysophospholipase L2 (2-acylglycerophosphoethanolamine, n-C16:1), EC 3.1.1.5
   2-Acyl-sn-glycero-3-phosphoethanolamine (n-C16:1) + Water -> sn-Glycero-3-phosphoethanolamine + proton + Hexadecenoate (n-C16:1)  (cytosol)
   Genes: BN6471_RS04755

90. Lysophospholipase L2 (2-acylglycerophosphoethanolamine, n-C18:0), EC 3.1.1.5
   2-Acyl-sn-glycero-3-phosphoethanolamine (n-C18:0) + Water -> sn-Glycero-3-phosphoethanolamine + proton + octadecanoate (n-C18:0)  (cytosol)
   Genes: BN6471_RS04755

91. Lysophospholipase L2 (2-acylglycerophosphoethanolamine, n-C18:1), EC 3.1.1.5
   2-Acyl-sn-glycero-3-phosphoethanolamine (n-C18:1) + Water -> sn-Glycero-3-phosphoethanolamine + proton + octadecenoate (n-C18:1)  (cytosol)
   Genes: BN6471_RS04755

92. Lysophospholipase L2 (2-acylglycerophosphoglycerol, n-C12:0), EC 3.1.1.5
   2-Acyl-sn-glycero-3-phosphoglycerol (n-C12:0) + Water -> laurate + Glycerophosphoglycerol + proton  (cytosol)
   Genes: BN6471_RS04755

93. Lysophospholipase L2 (2-acylglycerophosphoglycerol, n-C14:0), EC 3.1.1.5
   2-Acyl-sn-glycero-3-phosphoglycerol (n-C14:0) + Water -> Glycerophosphoglycerol + proton + tetradecanoate (n-C14:0)  (cytosol)
   Genes: BN6471_RS04755

94. Lysophospholipase L2 (2-acylglycerophosphoglycerol, n-C14:1), EC 3.1.1.5
   2-Acyl-sn-glycero-3-phosphoglycerol (n-C14:1) + Water -> Glycerophosphoglycerol + proton + tetradecenoate (n-C14:1)  (cytosol)
   Genes: BN6471_RS04755

95. Lysophospholipase L2 (2-acylglycerophosphoglycerol, n-C16:0), EC 3.1.1.5
   2-Acyl-sn-glycero-3-phosphoglycerol (n-C16:0) + Water -> Glycerophosphoglycerol + proton + Hexadecanoate (n-C16:0)  (cytosol)
   Genes: BN6471_RS04755

96. Lysophospholipase L2 (2-acylglycerophosphoglycerol, n-C16:1), EC 3.1.1.5
   2-Acyl-sn-glycero-3-phosphoglycerol (n-C16:1) + Water -> Glycerophosphoglycerol + proton + Hexadecenoate (n-C16:1)  (cytosol)
   Genes: BN6471_RS04755

97. Lysophospholipase L2 (2-acylglycerophosphoglycerol, n-C18:0), EC 3.1.1.5
   2-Acyl-sn-glycero-3-phosphoglycerol (n-C18:0) + Water -> Glycerophosphoglycerol + proton + octadecanoate (n-C18:0)  (cytosol)
   Genes: BN6471_RS04755

98. Lysophospholipase L2 (2-acylglycerophosphoglycerol, n-C18:1), EC 3.1.1.5
   2-Acyl-sn-glycero-3-phosphoglycerol (n-C18:1) + Water -> Glycerophosphoglycerol + proton + octadecenoate (n-C18:1)  (cytosol)
   Genes: BN6471_RS04755

99. Malonyl-ACP synthase
   Acetoacetyl-ACP + Carbon dioxide + Coenzyme A -> Acetyl-CoA + proton + Malonyl-[acyl-carrier protein]  (cytosol)
   Genes: BN6471_RS05190